Organism: Prevotella disiens FB035-09AN
Category: Metabolite Pathway / Metabolic
Propagated by homology from SMP0002054

Description
Spermidine is formed from decarboxy-SAM and putrescine by catalyzing spermidine synthase (also knowns as polyamine aminopropyltransferase). The source of putrescine is transported from outside of cell by putrescine/spermidine ABC transporter. Decarboxy-SAM comes from S-Adenosylmethionine with catalyzation of adenosylmethionine decarboxylase and cofactors: pyruvic acid and magnesium. The other product of the aminopropyltransferase reaction is S-methyl-5'-thioadenosine (MTA), which can be recycled back to L-methionine in many organisms, but not in E. coli. Inhibition of E. coli adenosylmethionine decarboxylase by spermidine appears to be the most significant regulator of polyamine biosynthesis, probably limiting it when the intracellular spermidine concentration becomes excessive. In E. coli most intracellular spermidine is bound to nucleic acids and phospholipids. (EcoCyc)

Genes in the diagram
HMPREF9296_2404, secY, HMPREF9296_1525, traG, rnc, HMPREF9296_1322

Compounds and other labels in the diagram
5'-Methylthioadenosine; Adenosine diphosphate; Adenosine triphosphate; Biotin; Carbon dioxide; Decarboxy-SAM; Hydrogen Ion; Phosphate; Putrescine; S-Adenosylmethionine; Spermidine; Water

Pathway: Spermidine Biosynthesis I (SMP0470909)